MapMan bin: Phytohormone action > jasmonic acid > conjugation and degradation > jasmonoyl-amino acid carboxylase
Species: Solanum tuberosum
Database: MapMan bin assignment (PLAZA 5.0)
Identifier: 11.7.3.3
Parent bin: Phytohormone action > jasmonic acid > conjugation and degradation

Genes assigned to this bin (3):
- LOC102602491 (cytochrome P450 94C1)
- LOC102590366 (cytochrome P450 94C1-like)
- LOC102598113 (cytochrome P450 94C1-like)
